# Chromatin organisation > histone chaperone activities > FACT histone chaperone complex

Organism: Solanum tuberosum
Source: MapMan bin assignment (Mercator4 v7, UniTato)

Chromatin organisation > histone chaperone activities > FACT histone chaperone complex > component *(SPT16) (3):
Soltu.DM.01G040770 Soltu.DM.10G002130 Soltu.DM.01G040780

Chromatin organisation > histone chaperone activities > FACT histone chaperone complex > component *(SSRP) (2):
- Soltu.DM.02G031980
- Soltu.DM.03G026460

Identifier: 11.2.2
Parent bin: Chromatin organisation > histone chaperone activities
Child terms with annotated genes: Chromatin organisation > histone chaperone activities > FACT histone chaperone complex > component *(SPT16) (3); Chromatin organisation > histone chaperone activities > FACT histone chaperone complex > component *(SSRP) (2)
